Glycerophospholipid metabolism - Staphylococcus auricularis
KEGG pathway saul00564
Organism: Staphylococcus auricularis (Prokaryotes > Bacteria > Bacilli > Staphylococcus)
Derived from the reference map by orthology, which does not show that the pathway is active here.
Class: Metabolism > Lipid metabolism

Reactions:
Phosphatidate => CDP-diacylglycerol. CTP + Phosphatidate <=> Diphosphate + CDP-diacylglycerol (R01799, EC 2.7.7.41). Catalysed by phosphatidate cytidylyltransferase: I6G39_07100.
1,2-Diacyl-sn-glycerol => Phosphatidate. ATP + 1,2-Diacyl-sn-glycerol <=> ADP + Phosphatidate (R02240, EC 2.7.1.107). Catalysed by diacylglycerol kinase (ATP): I6G39_04030.
sn-Glycero-3-phosphocholine => sn-Glycerol 3-phosphate + Choline. sn-Glycero-3-phosphocholine + H2O <=> Choline + sn-Glycerol 3-phosphate (R01030, EC 3.1.4.46). Catalysed by glycerophosphoryl diester phosphodiesterase: I6G39_05040, I6G39_07665, I6G39_08430, I6G39_10525.
sn-Glycerol 3-phosphate <=> Glycerone phosphate. sn-Glycerol 3-phosphate + NAD+ <=> Glycerone phosphate + NADH + H+ (R00842, EC 1.1.1.94). Catalysed by glycerol-3-phosphate dehydrogenase (NAD(P)+): I6G39_06160.
sn-Glycerol 1-phosphate => Heptaprenylglyceryl phosphate. sn-Glycerol 1-phosphate + all-trans-Heptaprenyl diphosphate <=> Heptaprenylglyceryl phosphate + Diphosphate (R12699, EC 2.5.1.-). Catalysed by heptaprenylglyceryl phosphate synthase: I6G39_03990.
Heptaprenylglycerol => Diacetylheptaprenylglycerol. Heptaprenylglycerol + 2 Acetyl-CoA <=> Diacetylheptaprenylglycerol + 2 CoA (R12701, EC 2.3.1.-). Catalysed by heptaprenylglycerol acetyltransferase: I6G39_08980.
sn-Glycerol 3-phosphate <=> Glycerone phosphate. sn-Glycerol 3-phosphate + NADP+ <=> Glycerone phosphate + NADPH + H+ (R00844, EC 1.1.1.94). Catalysed by glycerol-3-phosphate dehydrogenase (NAD(P)+): I6G39_06160.
sn-Glycerol 3-phosphate <=> Glycerone phosphate. sn-Glycerol 3-phosphate + FAD <=> Glycerone phosphate + FADH2 (R00848, EC 1.1.5.3). Catalysed by glycerol-3-phosphate dehydrogenase: I6G39_06900.
sn-Glycerol 3-phosphate => CDP-glycerol. CTP + sn-Glycerol 3-phosphate <=> Diphosphate + CDP-glycerol (R00856, EC 2.7.7.39). Catalysed by glycerol-3-phosphate cytidylyltransferase: tagD (I6G39_09510).
sn-Glycerol 3-phosphate => 1-Acyl-sn-glycerol 3-phosphate. Acyl phosphate + sn-Glycerol 3-phosphate <=> 1-Acyl-sn-glycerol 3-phosphate + Orthophosphate (R12241, EC 2.3.1.275). Catalysed by acyl phosphate:glycerol-3-phosphate acyltransferase: plsY (I6G39_06670).
sn-Glycero-3-phosphoethanolamine => Ethanolamine + sn-Glycerol 3-phosphate. sn-Glycero-3-phosphoethanolamine + H2O <=> Ethanolamine + sn-Glycerol 3-phosphate (R01470, EC 3.1.4.46). Catalysed by glycerophosphoryl diester phosphodiesterase: I6G39_05040, I6G39_07665, I6G39_08430, I6G39_10525.
CDP-diacylglycerol => Phosphatidylglycerophosphate. CDP-diacylglycerol + sn-Glycerol 3-phosphate <=> CMP + Phosphatidylglycerophosphate (R01801, EC 2.7.8.5). Catalysed by CDP-diacylglycerol---glycerol-3-phosphate 3-phosphatidyltransferase: pgsA (I6G39_06990).
Phosphatidylglycerophosphate => Phosphatidylglycerol. Phosphatidylglycerophosphate + H2O <=> Phosphatidylglycerol + Orthophosphate (R02029, EC 3.1.3.27). Catalysed by phosphatidylglycerophosphatase: I6G39_05575.
Phosphatidylglycerol => Cardiolipin. 2 Phosphatidylglycerol <=> Cardiolipin + Glycerol (R07390, EC 2.7.8.-). Catalysed by cardiolipin synthase A/B: cls (I6G39_03560).
